EMBL GEMs Mycoplasma felis ATCC 23391: Pyrimidine metabolism
Organism: Mycoplasma felis ATCC 23391
3 reactions and 1 gene.
The model file names no subsystems; reactions are grouped by the subsystem or pathway that their identifiers have in BiGG, VMH, KEGG or MetaCyc, so a group may be only a fragment of its pathway.

- DCMP + H+ + H2O <=> DUMP + Ammonium in the cytosol. DCMP deaminase (EC 3.5.4.12), no gene assigned.
- CTP + H+ + H2O => Ammonium + UTP in the cytosol. DCTP deaminase (EC 3.5.4.13), no gene assigned.
- Cytosine + Alpha-D-Ribose 1-phosphate => Cytidine + Phosphate in the cytosol. Pyrimidine-nucleoside phosphorylase (cytosine) (EC 2.4.2.2), encoded by WP_036430121.1.